Organism: Betta splendens. Proteins placed by automatic annotation (unreviewed entries).

Member: 3-hydroxyacyl-[acyl-carrier-protein] dehydratase (EC 4.2.1.59); 3-oxoacyl-[acyl-carrier-protein] reductase (EC 1.1.1.100); beta-ketoacyl-[acyl-carrier-protein] synthase I (EC 2.3.1.41); [acyl-carrier-protein] S-malonyltransferase (EC 2.3.1.39); enoyl-[acyl-carrier-protein] reductase (NADPH, Re-specific) (EC 1.3.1.39); enoyl-[acyl-carrier-protein] reductase (EC 1.3.1.104); [acyl-carrier-protein] S-acetyltransferase (EC 2.3.1.38); oleoyl-[acyl-carrier-protein] hydrolase (EC 3.1.2.14). Genes: fasn (A0A6P7LAB3)
  a (3R)-hydroxyacyl-[ACP] = a (2E)-enoyl-[ACP] + H2O [RHEA:13097]
  (3R)-hydroxydecanoyl-[ACP] = (2E)-decenoyl-[ACP] + H2O [RHEA:41860]
  a (3R)-hydroxyacyl-[ACP] + NADP(+) = a 3-oxoacyl-[ACP] + NADPH + H(+) [RHEA:17397]
  a fatty acyl-[ACP] + malonyl-[ACP] + H(+) = a 3-oxoacyl-[ACP] + holo-[ACP] + CO2 [RHEA:22836]
  holo-[ACP] + malonyl-CoA = malonyl-[ACP] + CoA [RHEA:41792]
  decanoyl-[ACP] + malonyl-[ACP] + H(+) = 3-oxododecanoyl-[ACP] + holo-[ACP] + CO2 [RHEA:41868]
  tetradecanoyl-[ACP] + malonyl-[ACP] + H(+) = 3-oxohexadecanoyl-[ACP] + holo-[ACP] + CO2 [RHEA:41900]
  hexanoyl-[ACP] + malonyl-[ACP] + H(+) = 3-oxooctanoyl-[ACP] + holo-[ACP] + CO2 [RHEA:41836]
  dodecanoyl-[ACP] + malonyl-[ACP] + H(+) = 3-oxotetradecanoyl-[ACP] + holo-[ACP] + CO2 [RHEA:41884]
  octanoyl-[ACP] + malonyl-[ACP] + H(+) = 3-oxodecanoyl-[ACP] + holo-[ACP] + CO2 [RHEA:41852]
  butanoyl-[ACP] + malonyl-[ACP] + H(+) = 3-oxohexanoyl-[ACP] + holo-[ACP] + CO2 [RHEA:41820]
  a 2,3-saturated acyl-[ACP] + NADP(+) = a (2E)-enoyl-[ACP] + NADPH + H(+) [RHEA:22564]
  (3R)-hydroxyhexadecanoyl-[ACP] = (2E)-hexadecenoyl-[ACP] + H2O [RHEA:41908]
  (3R)-hydroxybutanoyl-[ACP] = (2E)-butenoyl-[ACP] + H2O [RHEA:41808]
  3-oxohexanoyl-[ACP] + NADPH + H(+) = (3R)-hydroxyhexanoyl-[ACP] + NADP(+) [RHEA:41824]
  hexadecanoyl-[ACP] + malonyl-[ACP] + H(+) = 3-oxooctadecanoyl-[ACP] + holo-[ACP] + CO2 [RHEA:41916]
  3-oxooctanoyl-[ACP] + NADPH + H(+) = (3R)-hydroxyoctanoyl-[ACP] + NADP(+) [RHEA:41840]
  (2E)-butenoyl-[ACP] + NADPH + H(+) = butanoyl-[ACP] + NADP(+) [RHEA:41812]
  (3R)-hydroxytetradecanoyl-[ACP] = (2E)-tetradecenoyl-[ACP] + H2O [RHEA:41892]
  (3R)-hydroxyhexanoyl-[ACP] = (2E)-hexenoyl-[ACP] + H2O [RHEA:41828]
  3-oxodecanoyl-[ACP] + NADPH + H(+) = (3R)-hydroxydecanoyl-[ACP] + NADP(+) [RHEA:41856]
  3-oxohexadecanoyl-[ACP] + NADPH + H(+) = (3R)-hydroxyhexadecanoyl-[ACP] + NADP(+) [RHEA:41904]
  (3R)-hydroxydodecanoyl-[ACP] = (2E)-dodecenoyl-[ACP] + H2O [RHEA:41876]
  (3R)-hydroxyoctanoyl-[ACP] = (2E)-octenoyl-[ACP] + H2O [RHEA:41844]
  3-oxobutanoyl-[ACP] + NADPH + H(+) = (3R)-hydroxybutanoyl-[ACP] + NADP(+) [RHEA:41804]
  holo-[ACP] + acetyl-CoA = acetyl-[ACP] + CoA [RHEA:41788]
  (2E)-octenoyl-[ACP] + NADPH + H(+) = octanoyl-[ACP] + NADP(+) [RHEA:41848]
  (3R)-hydroxyoctadecanoyl-[ACP] = (2E)-octadecenoyl-[ACP] + H2O [RHEA:41924]
  (2E)-hexenoyl-[ACP] + NADPH + H(+) = hexanoyl-[ACP] + NADP(+) [RHEA:41832]
  (2E)-hexadecenoyl-[ACP] + NADPH + H(+) = hexadecanoyl-[ACP] + NADP(+) [RHEA:41912]
  3-oxododecanoyl-[ACP] + NADPH + H(+) = (3R)-hydroxydodecanoyl-[ACP] + NADP(+) [RHEA:41872]
  hexadecanoyl-[ACP] + H2O = hexadecanoate + holo-[ACP] + H(+) [RHEA:41932]
  acetyl-[ACP] + malonyl-[ACP] + H(+) = 3-oxobutanoyl-[ACP] + holo-[ACP] + CO2 [RHEA:41800]
  3-oxotetradecanoyl-[ACP] + NADPH + H(+) = (3R)-hydroxytetradecanoyl-[ACP] + NADP(+) [RHEA:41888]
  (2E)-decenoyl-[ACP] + NADPH + H(+) = decanoyl-[ACP] + NADP(+) [RHEA:41864]
  (2E)-dodecenoyl-[ACP] + NADPH + H(+) = dodecanoyl-[ACP] + NADP(+) [RHEA:41880]
  (2E)-tetradecenoyl-[ACP] + NADPH + H(+) = tetradecanoyl-[ACP] + NADP(+) [RHEA:41896]
  3-oxooctadecanoyl-[ACP] + NADPH + H(+) = (3R)-hydroxyoctadecanoyl-[ACP] + NADP(+) [RHEA:41920]
  tetradecanoyl-[ACP] + H2O = tetradecanoate + holo-[ACP] + H(+) [RHEA:30123]
  (2E)-octadecenoyl-[ACP] + NADPH + H(+) = octadecanoyl-[ACP] + NADP(+) [RHEA:41928]
Member: very-long-chain 3-oxoacyl-CoA synthase (EC 2.3.1.199). Genes: elovl4a (A0A6P7KUI4), elovl1a (A0A6P7L0F8), LOC114850078 (A0A6P7LVF8), elovl1b (A0A6P7M687), elovl7a (A0A6P7NHF8)
  a very-long-chain acyl-CoA + malonyl-CoA + H(+) = a very-long-chain 3-oxoacyl-CoA + CO2 + CoA [RHEA:32727]
Member: very-long-chain 3-oxoacyl-CoA synthase (EC 2.3.1.199). Genes: elovl6 (A0A6P7NKQ4)
  a very-long-chain acyl-CoA + malonyl-CoA + H(+) = a very-long-chain 3-oxoacyl-CoA + CO2 + CoA [RHEA:32727]
  hexadecanoyl-CoA + malonyl-CoA + H(+) = 3-oxooctadecanoyl-CoA + CO2 + CoA [RHEA:35315]
  (9Z,12Z,15Z)-octadecatrienoyl-CoA + malonyl-CoA + H(+) = (11Z,14Z,17Z)-3-oxoeicosatrienoyl-CoA + CO2 + CoA [RHEA:36523]
  (9Z,12Z)-octadecadienoyl-CoA + malonyl-CoA + H(+) = (11Z,14Z)-3-oxoicosa-11,14-dienoyl-CoA + CO2 + CoA [RHEA:36503]
  (9Z)-octadecenoyl-CoA + malonyl-CoA + H(+) = 3-oxo-(11Z)-eicosenoyl-CoA + CO2 + CoA [RHEA:36511]
  (9Z)-hexadecenoyl-CoA + malonyl-CoA + H(+) = 3-oxo-(11Z)-octadecenoyl-CoA + CO2 + CoA [RHEA:39675]
  tetradecanoyl-CoA + malonyl-CoA + H(+) = 3-oxohexadecanoyl-CoA + CO2 + CoA [RHEA:39167]
  dodecanoyl-CoA + malonyl-CoA + H(+) = 3-oxotetradecanoyl-CoA + CO2 + CoA [RHEA:60140]
Member: [acyl-carrier-protein] S-malonyltransferase (EC 2.3.1.39). Genes: pks1 (A0A6P7M9C3), LOC114853699 (A0A6P7MB82), mcat (A0A6P7NMA7)
  holo-[ACP] + malonyl-CoA = malonyl-[ACP] + CoA [RHEA:41792]
Member: very-long-chain (3R)-3-hydroxyacyl-CoA dehydratase (EC 4.2.1.134). Genes: hacd4 (A0A6P7L318), hacd2 (A0A6P7LDZ5), LOC114852199 (A0A6P7M169), hacd1 (A0A6P7MAU7), hacd3 (A0A6P7MRF1)
  a very-long-chain (3R)-3-hydroxyacyl-CoA = a very-long-chain (2E)-enoyl-CoA + H2O [RHEA:45812]
  (3R)-hydroxyhexadecanoyl-CoA = (2E)-hexadecenoyl-CoA + H2O [RHEA:39159]

Pathway: fatty acid biosynthesis (lipid metabolism) in Betta splendens.
